Organism: Aquilegia oxysepala
Source: MapMan bin assignment (PLAZA 5.0)

Genes assigned to this bin (3):
- Aqoxy2G00343
- Aqoxy2G02524
- Aqoxy3G02596

MapMan bin: Vesicle trafficking > post-Golgi trafficking > target membrane fusion > membrane fusion complexes > Qb-type SNARE components > NPSN-group component
Identifier: 22.3.5.1.2.4
Parent bin: Vesicle trafficking > post-Golgi trafficking > target membrane fusion > membrane fusion complexes > Qb-type SNARE components
